A KEGG organism pathway
Organism: Methanothrix harundinacea (Prokaryotes > Archaea > Methanobacteriota > Methanothrix)
Genes are placed on KEGG's reference pathway by orthology. The organism may not use every step.

[Reactions]
beta-Alanine => D-4'-Phosphopantothenate. ATP + (R)-4-Phosphopantoate + beta-Alanine <=> AMP + Diphosphate + D-4'-Phosphopantothenate (R09379, EC 6.3.2.36). Catalysed by 4-phosphopantoate---beta-alanine ligase: Mhar_0610.
L-Aspartate => beta-Alanine. L-Aspartate <=> beta-Alanine + CO2 (R00489, EC 4.1.1.11). Catalysed by tyrosine decarboxylase / aspartate 1-decarboxylase: Mhar_0758.

Name of this pathway: beta-Alanine metabolism - Methanothrix harundinacea
KEGG pathway mhi00410
Class: Metabolism > Metabolism of other amino acids
